One subsystem of EMBL GEMs Nocardiopsis trehalosi NBRC 14201, a genome-scale metabolic model of Nocardiopsis trehalosi NBRC 14201: 3 reactions and 1 gene.
The model file names no subsystems; reactions are grouped by the subsystem or pathway that their identifiers have in BiGG, VMH, KEGG or MetaCyc, so a group may be only a fragment of its pathway.

reaction | equation | compartment | EC | gene rule | PMID
Mannase | H2O + Mannotetraose => D-Mannose + Mannotriose (beta-1,4) | cytosol | - | WP_067964333.1 | -
Mannase | H2O + Mannotriose (beta-1,4) => D-Mannose + Mannobiose (beta-1,4) | cytosol | - | WP_067964333.1 | -
Mannase | H2O + Mannobiose (beta-1,4) => 2 D-Mannose | cytosol | - | WP_067964333.1 | -

Subsystem: Mannan Metabolism